A KEGG organism pathway
Organism: Xanthomonas euvesicatoria pv. citrumelo F1 (Prokaryotes > Bacteria > other Gammaproteobacteria > Xanthomonas)
Derived from the reference map by orthology, which does not show that the pathway is active here.

## Reaction sequence 1
(1) L-Glutamate => N-Acetyl-L-glutamate. Acetyl-CoA + L-Glutamate <=> CoA + N-Acetyl-L-glutamate (R00259, EC 2.3.1.1). Catalysed by bifunctional N-acetylglutamate synthase/kinase: argB (XACM_2357).
(2) N-Acetyl-L-glutamate => N-Acetyl-L-glutamate 5-phosphate. ATP + N-Acetyl-L-glutamate <=> ADP + N-Acetyl-L-glutamate 5-phosphate (R02649, EC 2.7.2.8). Catalysed by bifunctional N-acetylglutamate synthase/kinase: argB.
(3) N-Acetyl-L-glutamate 5-phosphate => N-Acetyl-L-glutamate 5-semialdehyde. N-Acetyl-L-glutamate 5-semialdehyde + Orthophosphate + NADP+ <=> N-Acetyl-L-glutamate 5-phosphate + NADPH + H+ (R03443, EC 1.2.1.38). Catalysed by N-acetyl-gamma-glutamyl-phosphate reductase: argC (XACM_2355).
(4) N-Acetyl-L-glutamate 5-semialdehyde => N-Acetylornithine. N-Acetylornithine + 2-Oxoglutarate <=> N-Acetyl-L-glutamate 5-semialdehyde + L-Glutamate (R02283, EC 2.6.1.11). Catalysed by acetylornithine/N-succinyldiaminopimelate aminotransferase: argD (XACM_3316).
(5) N-Acetylornithine + Carbamoyl phosphate => N-Acetyl-L-citrulline. Carbamoyl phosphate + N-Acetylornithine <=> Orthophosphate + N-Acetyl-L-citrulline (R07245, EC 2.1.3.9). Catalysed by N-acetylornithine carbamoyltransferase: argF (XACM_2361).
(6) N-Acetyl-L-citrulline => L-Citrulline. N-Acetyl-L-citrulline + H2O <=> Acetate + L-Citrulline (R09107, EC 3.5.1.16). Catalysed by acetylornithine deacetylase: argE (XACM_2358).
(7) L-Citrulline + L-Aspartate => N-(L-Arginino)succinate. ATP + L-Citrulline + L-Aspartate <=> AMP + Diphosphate + N-(L-Arginino)succinate (R01954, EC 6.3.4.5). Catalysed by argininosuccinate synthase: argG (XACM_2360).
(8) N-(L-Arginino)succinate => L-Arginine + Fumarate. N-(L-Arginino)succinate <=> Fumarate + L-Arginine (R01086, EC 4.3.2.1). Catalysed by argininosuccinate lyase: argH (XACM_2354).

## Reaction sequence 2 (genes listed for only part of it)
(1) Ammonia => L-Glutamine. ATP + L-Glutamate + Ammonia <=> ADP + Orthophosphate + L-Glutamine (R00253, EC 6.3.1.2). Catalysed by glutamine synthetase: glnA (XACM_0189), glnA2 (XACM_2457), glnA3 (XACM_2459).
(2) L-Glutamine => Carbamoyl phosphate. 2 ATP + L-Glutamine + HCO3- + H2O <=> 2 ADP + Orthophosphate + L-Glutamate + Carbamoyl phosphate (R00575, EC 6.3.5.5). Catalysed by carbamoyl-phosphate synthase large subunit: carB (XACM_1890); carbamoyl-phosphate synthase small subunit: carA (XACM_1888).
(3) Carbamoyl phosphate => L-Citrulline. Reaction R01398. No gene is listed for this step.
(4) L-Citrulline => N-(L-Arginino)succinate. Reaction R01954 (argG), as in step 7 of reaction sequence 1.
(5) N-(L-Arginino)succinate => L-Arginine. Reaction R01086 (argH), as in step 8 of reaction sequence 1.
(6) L-Arginine => CO2 + Ammonia. Reaction R13308. No gene is listed for this step.

## Further reactions
- N-Acetylornithine => L-Ornithine. N-Acetylornithine + H2O <=> Acetate + L-Ornithine (R00669, EC 3.5.1.16). Catalysed by acetylornithine deacetylase: argE.
- L-Arginine => L-Ornithine + Urea. L-Arginine + H2O <=> L-Ornithine + Urea (R00551, EC 3.5.3.1). Catalysed by arginase: argI (XACM_3878).
- L-Glutamate <=> Ammonia. L-Glutamate + NAD+ + H2O <=> 2-Oxoglutarate + Ammonia + NADH + H+ (R00243, EC 1.4.1.2). Catalysed by glutamate dehydrogenase: XACM_2474.
- L-Glutamine => Ammonia. L-Glutamine + H2O <=> L-Glutamate + Ammonia (R00256, EC 6.3.5.5). Catalysed by carbamoyl-phosphate synthase large subunit: carB; carbamoyl-phosphate synthase small subunit: carA.
- 2-Oxoglutarate => L-Glutamate. L-Alanine + 2-Oxoglutarate <=> Pyruvate + L-Glutamate (R00258, EC 2.6.1.2). Catalysed by alanine-synthesizing transaminase: aspC (XACM_3392).

This pathway is Arginine biosynthesis - Xanthomonas euvesicatoria pv. citrumelo F1.
KEGG pathway xax00220
Class: Metabolism > Amino acid metabolism

## Modules complete in this genome
- Ornithine biosynthesis, glutamate => ornithine (M00028)
- Arginine biosynthesis, glutamate => acetylcitrulline => arginine (M00845)
